D-alanine biosynthesis in Rhodovulum euryhalinum

Class: Amino-acid biosynthesis. Proteins placed by automatic annotation (unreviewed entries).

Sub-pathway: D-alanine from L-alanine
Step 1 of 1: alanine racemase (EC 5.1.1.1). Genes: EV655_103297 (A0A4R2KSD8)
  L-alanine = D-alanine [RHEA:20249]
